One subsystem of EMBL GEMs Dysgonomonas capnocytophagoides DSM 22835, a genome-scale metabolic model of Dysgonomonas capnocytophagoides DSM 22835: 25 reactions and 16 genes.
The model file names no subsystems; reactions are grouped by the subsystem or pathway that their identifiers have in BiGG, VMH, KEGG or MetaCyc, so a group may be only a fragment of its pathway.

1. KDO(2)-lipid IV A transport via ABC system (periplasm to extracellular)
   ATP [cytosol] + H2O [cytosol] + KDO(2)-lipid IV(A) [periplasm] -> ADP [cytosol] + H+ [cytosol] + Phosphate [cytosol] + KDO(2)-lipid IV(A) [extracellular space]

2. 3-deoxy -D-manno-octulosonic -acid 8-phosphate synthase, EC 2.5.1.55
   D-Arabinose 5-phosphate + H2O + Phosphoenolpyruvate -> 3-Deoxy-D-manno-octulosonate 8-phosphate + Phosphate  (cytosol)
   Genes: WP_035331014.1

3. 3-deoxy-manno-octulosonate-8-phosphatase, EC 3.1.3.45
   H2O + 3-Deoxy-D-manno-octulosonate 8-phosphate -> 3-Deoxy-D-manno-2-octulosonate + Phosphate  (cytosol)
   Genes: WP_026625156.1

4. 3-deoxy-manno-octulosonate cytidylyltransferase, EC 2.7.7.38
   CTP + 3-Deoxy-D-manno-2-octulosonate -> CMP-3-deoxy-D-manno-octulosonate + Diphosphate  (cytosol)
   Genes: WP_026625033.1

5. 3-deoxy-D-manno-octulosonic acid transferase, EC 2.4.99.12
   CMP-3-deoxy-D-manno-octulosonate + 2,3,2'3'-Tetrakis(beta-hydroxymyristoyl)-D-glucosaminyl-1,6-beta-D-glucosamine 1,4'-bisphosphate -> CMP + H+ + KDO-lipid IV(A)  (cytosol)
   Genes: AABJ51_RS17885

6. 3-deoxy-D-manno-octulosonic acid transferase, EC 2.4.99.13
   CMP-3-deoxy-D-manno-octulosonate + KDO-lipid IV(A) -> CMP + H+ + KDO(2)-lipid IV(A)  (cytosol)
   Genes: AABJ51_RS17885

7. Endotoxin Synthesis (lauroyl transferase), EC 2.3.1.241
   Dodecanoyl-ACP (n-C12:0ACP) + KDO(2)-lipid IV(A) -> Acyl carrier protein + KDO(2)-lipid IV(A) with laurate  (cytosol)

8. UDP-N-acetylglucosamine acyltransferase, EC 2.3.1.129
   (R)-3-Hydroxytetradecanoyl-[acyl-carrier protein] + UDP-N-acetyl-D-glucosamine <-> Acyl carrier protein + UDP-3-O-(3-hydroxytetradecanoyl)-N-acetylglucosamine  (cytosol)
   Genes: lpxA or (AABJ51_RS12920 and lpxA)

9. UDP-3-O-acetylglucosamine deacetylase, EC 3.5.1.108
   H2O + UDP-3-O-(3-hydroxytetradecanoyl)-N-acetylglucosamine -> Acetate + UDP-3-O-(3-hydroxytetradecanoyl)-D-glucosamine  (cytosol)
   Genes: AABJ51_RS12265 or WP_084158540.1

10. UDP-3-O-(3-hydroxymyristoyl)glucosamine acyltransferase, EC 2.3.1.191
   (R)-3-Hydroxytetradecanoyl-[acyl-carrier protein] + UDP-3-O-(3-hydroxytetradecanoyl)-D-glucosamine -> Acyl carrier protein + H+ + UDP-2,3-bis(3-hydroxytetradecanoyl)glucosamine  (cytosol)
   Genes: WP_026626038.1

11. Lipid A disaccaride synthase, EC 2.4.1.182
   2,3-Bis(3-hydroxytetradecanoyl)-beta-D-glucosaminyl 1-phosphate + UDP-2,3-bis(3-hydroxytetradecanoyl)glucosamine -> H+ + Lipid A Disaccharide + UDP  (cytosol)
   Genes: WP_026625524.1

12. Tetraacyldisaccharide 4'kinase, EC 2.7.1.130
   ATP + Lipid A Disaccharide -> ADP + H+ + 2,3,2'3'-Tetrakis(beta-hydroxymyristoyl)-D-glucosaminyl-1,6-beta-D-glucosamine 1,4'-bisphosphate  (cytosol)
   Genes: WP_026626416.1

13. UDP-sugar hydrolase, EC 3.6.1.54
   H2O + UDP-2,3-bis(3-hydroxytetradecanoyl)glucosamine -> 2 H+ + 2,3-Bis(3-hydroxytetradecanoyl)-beta-D-glucosaminyl 1-phosphate + UMP  (cytosol)
   Genes: WP_026625092.1

14. Endotoxin Synthesis (myristoyl transferase), EC 2.3.1.243
   KDO(2)-lipid IV(A) with laurate + Myristoyl-ACP (n-C14:0ACP) -> Acyl carrier protein + KDO(2)-lipid (A)  (cytosol)

15. Lipid A transport via ABC system (periplasm)
   ATP [cytosol] + H2O [cytosol] + KDO(2)-lipid (A) [cytosol] -> ADP [cytosol] + H+ [cytosol] + Phosphate [cytosol] + KDO(2)-lipid (A) [periplasm]
   Genes: WP_026626052.1 or WP_026626663.1

16. Phosphoethanolamine transferase (c-C16:1)
   KDO(2)-lipid (A) + Phosphatidylethanolamine (dihexadec-9enoyl, n-C16:1) -> 1,2-Diacyl-sn-glycerol (dihexadec-9-enoyl, n-C16:1) + Phosphoethanolamine KDO(2)-lipid (A)  (periplasm)
   Genes: WP_035331131.1 or WP_035331140.1

17. Phosphoethanolamine lipid A transport via vector (periplasm to extracellular)
   Phosphoethanolamine KDO(2)-lipid (A) [periplasm] -> Phosphoethanolamine KDO(2)-lipid (A) [extracellular space]

18. Endotoxin Synthesis (palmitoleoyl ACP)
   Cis-hexadec-9-enoyl-[acyl-carrier protein] (n-C16:1) + KDO(2)-lipid IV(A) -> Acyl carrier protein + KDO(2)-lipid IV(A) with palmitoleoyl  (cytosol)

19. Endotoxin Synthesis (myristoyl transferase)
   KDO(2)-lipid IV(A) with palmitoleoyl + Myristoyl-ACP (n-C14:0ACP) -> Acyl carrier protein + Cold adapted KDO(2)-lipid (A)  (cytosol)

20. Lipid (cold) A transport via ABC system (periplasm)
   ATP [cytosol] + H2O [cytosol] + Cold adapted KDO(2)-lipid (A) [cytosol] -> ADP [cytosol] + H+ [cytosol] + Phosphate [cytosol] + Cold adapted KDO(2)-lipid (A) [periplasm]
   Genes: WP_026626052.1

21. Cold lipid A transport via vector (periplasm to extracellular)
   Cold adapted KDO(2)-lipid (A) [periplasm] -> Cold adapted KDO(2)-lipid (A) [extracellular space]

22. Galactosyltransferase LPS O antigen biosynthesis
   Undecaprenyl phosphate + UDPgalactose -> UMP + Undecaprenyl-diphosphate-galactose  (cytosol)

23. Rhamnosyl transferase LPS O antigen biosynthesis
   DTDP-L-rhamnose + Undecaprenyl-diphosphate-galactose -> DTDP + H+ + Undecaprenyl-diphosphate-galactose-rhamnose  (cytosol)

24. Mannosyl transferase LPS O antigen biosynthesis
   GDP-D-mannose + Undecaprenyl-diphosphate-galactose-rhamnose -> GDP + H+ + Undecaprenyl-diphosphate-galactose-rhamnose-mannose  (cytosol)

25. Abequosyl transferase LPS O antigen biosynthesis
   Undecaprenyl-diphosphate-galactose-rhamnose-mannose + CDP-abequose -> CDP + H+ + Undecaprenyl diphosphate galactose-rhamnose-mannose-abequose  (cytosol)

Genes: WP_026625033.1, WP_026625156.1, WP_035331014.1, WP_026626052.1, WP_026626663.1, WP_026625524.1, AABJ51_RS17885, WP_035331131.1, WP_035331140.1, WP_026626416.1, WP_026626038.1, lpxA, AABJ51_RS12920, AABJ51_RS12265, WP_084158540.1, WP_026625092.1

Subsystem: Lipopolysaccharide Biosynthesis / Recycling